A KEGG organism pathway
Organism: Bordetella pseudohinzii (Prokaryotes > Bacteria > Betaproteobacteria > Bordetella)
Projected from a reference pathway through KEGG orthologs, so not all of it need apply to this organism.

## Genes
- BBN53_15745: DNA mismatch repair protein MutS [K03555]
- BBN53_03990: DNA mismatch repair protein MutL [K03572]
- BBN53_12590: DNA helicase II [K03657; EC 5.6.2.4]
- BBN53_15420: ATP-dependent DNA helicase [K03657; EC 5.6.2.4]
- BBN53_07885: exodeoxyribonuclease VII large subunit [K03601; EC 3.1.11.6]
- BBN53_07350: exodeoxyribonuclease VII small subunit [K03602; EC 3.1.11.6]
- BBN53_12340: single-stranded-DNA-specific exonuclease RecJ [K07462; EC 3.1.-.-]
- BBN53_20295: single-stranded DNA-binding protein [K03111]
- BBN53_07025: DNA polymerase III subunit alpha [K02337; EC 2.7.7.7]
- BBN53_00010: DNA polymerase III subunit beta [K02338; EC 2.7.7.7]
- BBN53_14010: DNA polymerase III, subunit gamma and tau [K02343; EC 2.7.7.7]
- BBN53_04985: DNA polymerase III subunit delta [K02340; EC 2.7.7.7]
- BBN53_09195: DNA polymerase III subunit delta' [K02341; EC 2.7.7.7]
- BBN53_03000: DNA polymerase III subunit epsilon [K02342; EC 2.7.7.7]
- BBN53_04850: DNA polymerase III subunit epsilon [K02342; EC 2.7.7.7]
- BBN53_06025: DNA polymerase III subunit chi [K02339; EC 2.7.7.7]
- ligA (BBN53_05705): DNA ligase (NAD(+)) LigA [K01972; EC 6.5.1.2]
- BBN53_08275: restriction endonuclease subunit M [K06223; EC 2.1.1.72]

Name of this pathway: Mismatch repair - Bordetella pseudohinzii
KEGG pathway bpdz03430
Class: Genetic Information Processing > Replication and repair
